MapMan bin: Coenzyme metabolism > prenylquinone synthesis > ubiquinone synthesis > hexaprenyldihydroxybenzoate O-methyltransferase (COQ3)
Species: Chondrus crispus
Database: MapMan bin assignment (Mercator4 X4, Ensembl Plants 39)
Identifier: 7.8.2.3
Parent bin: Coenzyme metabolism > prenylquinone synthesis > ubiquinone synthesis

Genes assigned to this bin (1):
- CHC_T00007491001 (hypothetical protein)
